A KEGG organism pathway
Organism: Chenopodium quinoa (quinoa) (Eukaryotes > Plants > Eudicots > Goosefoot family)
Genes are placed on KEGG's reference pathway by orthology. The organism may not use every step.
Only part of this genome's gene assignments is listed here.

## Reactions
* Luteolin => Chrysoeriol. S-Adenosyl-L-methionine + Luteolin <=> S-Adenosyl-L-homocysteine + Chrysoeriol (R03587, EC 2.1.1.42). Catalysed by caffeic acid 3-O-methyltransferase / acetylserotonin O-methyltransferase / flavone 3'-O-methyltransferase: 110685492, 110690251, 110692919, 110692921, 110693058, 110697403, 110697782, 110713433, 110713990, 110713992, 110724195, 110727557, 110727590, 110727597, 110729489, 110729654, 110731660, 110731662.

This pathway is Flavone and flavonol biosynthesis - Chenopodium quinoa (quinoa).
KEGG pathway cqi00944
Class: Metabolism > Biosynthesis of other secondary metabolites
